Dimethylallyl diphosphate biosynthesis in Pitta sordida

Class: Isoprenoid biosynthesis. Proteins placed by automatic annotation (unreviewed entries).

Sub-pathway: dimethylallyl diphosphate from isopentenyl diphosphate
Step 1 of 1: isopentenyl-diphosphate Delta-isomerase (EC 5.3.3.2). Genes: Idi1 (PITSOR_R11134, A0A851F1W6)
  isopentenyl diphosphate = dimethylallyl diphosphate [RHEA:23284]
